L-phenylalanine degradation in Drepanopeziza brunnea f. sp. 'multigermtubi' MB_m1

Class: Amino-acid degradation. Proteins placed by automatic annotation (unreviewed entries).

Sub-pathway: acetoacetate and fumarate from L-phenylalanine
Step 6 of 6: fumarylacetoacetase (EC 3.7.1.2). Genes: MBM_06100 (K1XU06)
  4-fumarylacetoacetate + H2O = acetoacetate + fumarate + H(+) [RHEA:10244]

Not placed at a step:
Other members. Genes: MBM_05549 (K1WFM1), MBM_06062 (K1WSL3), MBM_02489 (K1X2L7)
